Organism: Lolium perenne
Source: MapMan bin assignment (PLAZA 5.0)

Genes assigned to this bin (1):
- V3.Lp_chr4_0G3882

MapMan bin: Protein biosynthesis > translation elongation > eEF2 mRNA-translocation factor activity > regulatory eEF2 diphthamide-modification > diphthine amidation accessory protein (DPH7)
Identifier: 17.5.2.2.7
Parent bin: Protein biosynthesis > translation elongation > eEF2 mRNA-translocation factor activity > regulatory eEF2 diphthamide-modification
